EMBL GEMs Lysinibacillus massiliensis 4400831 CIP 108448 CCUG 49529: Amino acids and related molecules
Organism: Lysinibacillus massiliensis 4400831 CIP 108448 CCUG 49529
22 reactions and 20 genes.
The model file names no subsystems; reactions are grouped by the subsystem or pathway that their identifiers have in BiGG, VMH, KEGG or MetaCyc, so a group may be only a fragment of its pathway.

1. Tetrahydrodipicolinate acetyltransferase (APATi), EC 2.3.1.-, 2.3.1.89
   Acetyl-CoA + H2O + 2,3,4,5-Tetrahydrodipicolinate -> CoA + N Acetyl L 2 amino 6 oxopimelate  (cytosol)
   Genes: WP_052126021.1

2. Acetyl L L diaminopimelate aminotransferase (APTA1i)
   L-Glutamate + N Acetyl L 2 amino 6 oxopimelate -> 2-Oxoglutarate + N6 Acetyl LL 2 6 diaminopimelate  (cytosol)
   Genes: WP_036173050.1

3. N6 acetyl LL 2 6 diaminoheptanedioate amidohydrolase (ADPDA)
   H2O + N6 Acetyl LL 2 6 diaminopimelate <-> LL-2,6-Diaminoheptanedioate + Acetate  (cytosol)
   Genes: WP_036172085.1

4. Ornithine transaminase (ORNTA_1), EC 2.6.1.13
   2-Oxoglutarate + L Ornithine -> L-Glutamate + L-Glutamate 5-semialdehyde  (cytosol)
   Genes: WP_036177424.1

5. Histidinol phosphate transaminase (HSTPTr), EC 2.6.1.9
   L-Glutamate + 3-(Imidazol-4-yl)-2-oxopropyl phosphate -> 2-Oxoglutarate + H+ + L-Histidinol phosphate  (cytosol)
   Genes: WP_036175719.1 or WP_036179908.1

6. Ornithine transacetylase (ORNTAC_1), EC 2.3.1.35
   N2-Acetyl-L-ornithine + L-Glutamate <-> N-Acetyl-L-glutamate + L Ornithine  (cytosol)
   Genes: WP_036174773.1

7. Ornithine carbamoyltransferase (OCBT_1), EC 2.1.3.3
   Carbamoyl phosphate + L Ornithine <-> L-Citrulline + H+ + Phosphate  (cytosol)
   Genes: WP_036173868.1

8. Arginase (ARGN_1), EC 3.5.3.1
   L-Arginine + H2O -> Urea + L Ornithine  (cytosol)
   Genes: WP_036178395.1

9. D alanyl aminopeptidase (DAAOP), EC 3.4.13.22
   D-Alanyl-D-alanine + H2O -> 2 D-Alanine  (extracellular space)
   Genes: WP_036176927.1

10. Dihydroxy acid dehydratase  2 3 dihydroxy 3 methylpentanoate (DHAD3)
   (R)-2,3-Dihydroxy-3-methylpentanoate -> H2O + R 2 Oxo 3 methylpentanoate  (cytosol)
   Genes: WP_036177143.1

11. Isoleucine dehydrogenase (ILEDHr), EC 1.4.1.20, 1.4.1.9
   H2O + L-Isoleucine + NAD+ <-> H+ + NADH + Ammonium + R 2 Oxo 3 methylpentanoate  (cytosol)
   Genes: WP_036173365.1

12. 3 hydroxyisobutyrate dehydrogenase (HIBD)
   NAD+ + 3-Hydroxy-2-methylpropanoate -> H+ + NADH + 2R 2 Methyl 3 oxopropanoate  (cytosol)

13. Imidazole glycerol 3 phosphate synthase (IG3PS_1), EC 2.4.2.-, 4.1.3.-, 4.3.2.
   L-Glutamine + 5-[(5-phospho-1-deoxyribulos-1-ylamino)methylideneamino]-1-(5-phosphoribosyl)imidazole-4-carboxamide -> 5-Amino-1-(5-Phospho-D-ribosyl)imidazole-4-carboxamide + D-erythro-1-(Imidazol-4-yl)glycerol 3-phosphate + L-Glutamate + 2 H+  (cytosol)
   Genes: WP_036175716.1

14. Imidazoleglycerol phosphate dehydratase (IGPDH_1), EC 4.2.1.19
   D-erythro-1-(Imidazol-4-yl)glycerol 3-phosphate + H+ -> H2O + 3-(Imidazol-4-yl)-2-oxopropyl phosphate  (cytosol)
   Genes: WP_036175722.1

15. Methylmalonate semialdehyde dehydrogenase  acylating (MMSDHir)
   CoA + NAD+ + S Methylmalonate semialdehyde -> CO2 + NADH + Propanoyl-CoA  (cytosol)
   Genes: WP_036172609.1

16. Phosphoribosyl AMP cyclohydrolase (PRAMPC_1), EC 3.5.4.19
   H+ + H2O + 1-(5-Phosphoribosyl)-AMP -> 1-(5-Phosphoribosyl)-5-[(5-phosphoribosylamino)methylideneamino]imidazole-4-carboxamide  (cytosol)
   Genes: WP_036175713.1

17. O succinylhomoserine lyase  methanethiol (SHSL3), EC 4.2.99.9
   O-Succinyl-L-homoserine + Methanethiol -> H+ + L-Methionine + Succinate  (cytosol)
   Genes: WP_036177152.1

18. L methionine R oxide  H2O2 (METSR_R2)
   Hydrogen peroxide + L-Methionine -> H2O + L methionine R oxide  (cytosol)
   Genes: WP_036178997.1

19. L methionine R oxide reductase  trdrd (METSR_R1)
   Reduced thioredoxin + L methionine R oxide -> H2O + L-Methionine + Oxidized thioredoxin  (cytosol)
   Genes: WP_036178997.1

20. L methionine S oxide reductase  H2O2 (METSR_S2)
   Hydrogen peroxide + L-Methionine -> H2O + L Methionine S oxide  (cytosol)
   Genes: WP_036178994.1

21. L methionine S oxide reductase  trdrd (METSR_S1), EC 1.8.4.13, 1.8.4.14
   Reduced thioredoxin + L Methionine S oxide -> H2O + L-Methionine + Oxidized thioredoxin  (cytosol)
   Genes: WP_036178994.1

22. Tryptophanase  L cysteine (TRPAS1), EC 4.4.1.1, 4.4.1.28, 4.4.1.8
   L-Cysteine + H2O -> H+ + Hydrogen sulfide + Ammonium + Pyruvate  (cytosol)
   Genes: WP_036175292.1

Genes: WP_036172085.1, WP_052126021.1, WP_036173050.1, WP_036178395.1, WP_036176927.1, WP_036177143.1, WP_036175719.1, WP_036179908.1, WP_036175716.1, WP_036175722.1, WP_036173365.1, WP_036178997.1, WP_036178994.1, WP_036172609.1, WP_036173868.1, WP_036177424.1, WP_036174773.1, WP_036175713.1, WP_036177152.1, WP_036175292.1